D-ribose degradation in Enterococcus ureasiticus

Class: Carbohydrate metabolism. Proteins placed by automatic annotation (unreviewed entries).

Member: deoxyribokinase (EC 2.7.1.229). Genes: deoK (BCR21_05105, A0A1E5GPC7)
  2-deoxy-D-ribose + ATP = 2-deoxy-D-ribose 5-phosphate + ADP + H(+) [RHEA:30871]
